XMP biosynthesis via de novo pathway in Proteiniclasticum ruminis

Class: Purine metabolism. Proteins placed by automatic annotation (unreviewed entries).

Sub-pathway: XMP from IMP
Step 1 of 1: IMP dehydrogenase (EC 1.1.1.205). Genes: guaB (SAMN04488695_104119, A0A1I5BBK2)
  IMP + NAD(+) + H2O = XMP + NADH + H(+) [RHEA:11708]
